157792.3 (emmamglass/ProbioticsAndWomensHealth): Lysine biosynthesis
Organism: Halopseudomonas xiamenensis
11 reactions and 15 genes.
The model file names no subsystems; reactions are grouped by the subsystem or pathway that their identifiers have in BiGG, VMH, KEGG or MetaCyc, so a group may be only a fragment of its pathway.
Identifiers like pre:PCA10_45370 are KEGG genes, often of other species, which seem to stand in for this genome's matching genes.

1. N-Succinyl-L-2,6-Diaminoheptanedioate:2-Oxoglutarate Amino-Transferase, EC 2.6.1.17
   N-Succinyl-L-2,6-diaminopimelate + 2-Oxoglutarate ⇌ N-Succinyl-L-2-amino-6-oxopimelate + L-Glutamate  (cytosol)
   Genes: pre:PCA10_45370 or splb:SFPGR_25270

2. 2-Aminoadipic Aminotransferase, EC 2.6.1.39
   L-2-Aminoadipate + 2-Oxoglutarate ⇌ 2-Oxoadipate + L-Glutamate  (cytosol)
   Genes: sti:Sthe_2225

3. Succinyl-Coa:2,3,4,5-Tetrahydropyridine-2,6-Dicarboxylate N-Succinyltransferase, EC 2.3.1.117
   H2O + Succinyl-CoA + tetrahydrodipicolinate ⇌ N-Succinyl-L-2-amino-6-oxopimelate + CoA  (cytosol)
   Genes: palc:A0T30_07300

4. (S)-2,3,4,5-tetrahydropyridine-2,6-dicarboxylate:NAD(P)+ oxidoreductase, EC 1.3.1.26
   tetrahydrodipicolinate + NAD ⇌ Dihydrodipicolinate + NADH + H+  (cytosol)
   Genes: ppuu:PputUW4_00692

5. (S)-2,3,4,5-tetrahydropyridine-2,6-dicarboxylate:NAD(P)+ oxidoreductase, EC 1.3.1.26
   NADP + tetrahydrodipicolinate ⇌ NADPH + H+ + Dihydrodipicolinate  (cytosol)
   Genes: ppuu:PputUW4_00692

6. N-Succinyl-LL-2,6-diaminoheptanedioate amidohydrolase, EC 3.5.1.18
   N-Succinyl-L-2,6-diaminopimelate + H2O ⇌ Succinate + LL-2,6-Diaminopimelate  (cytosol)
   Genes: pae:PA1162

7. DAPE, EC 5.1.1.7
   LL-2,6-Diaminopimelate ⇌ meso-2,6-Diaminopimelate  (cytosol)
   Genes: psj:PSJM300_02465

8. DAP-decarboxylase, EC 4.1.1.20
   meso-2,6-Diaminopimelate + H+ → L-Lysine + CO2  (cytosol)
   Genes: pmy:Pmen_0267

9. meso-2,6-diaminoheptanedioate:NADP+ oxidoreductase (deaminating), EC 1.4.1.16
   H2O + NADP + meso-2,6-Diaminopimelate ⇌ L-2-Amino-6-oxopimelate + NADPH + NH3 + H+  (cytosol)
   Genes: baco:OXB_3226

10. Udp-N-Acetylmuramoyl-L-Alanyl-D-Glutamate:(L)-Meso-2,6-Diaminoheptanedioate Gamma-Ligase (Adp-Forming), EC 6.3.2.13
   UDP-N-acetylmuramoyl-L-alanyl-D-glutamate + ATP + meso-2,6-Diaminopimelate → UDP-N-acetylmuramoyl-L-alanyl-D-gamma-glutamyl-meso-2-6-diaminopimelate + ADP + Phosphate + H+  (cytosol)
   Genes: smur:BWP33_05770 or pkc:PKB_4525

11. UDP-N-acetylmuramoyl-L-alanyl-D-glutamyl-meso-2,6-diaminopimeloyl-D-alanyl-D-alanine synthetase, EC 6.3.2.10, 6.3.2.15
   ATP + Ala-Ala + UDP-N-acetylmuramoyl-L-alanyl-D-gamma-glutamyl-meso-2-6-diaminopimelate ⇌ ADP + UDP-N-acetylmuramoyl-L-alanyl-D-glutamyl-6-carboxy-L-lysyl-D-alanyl- D-alanine + Phosphate + H+  (cytosol)
   Genes: paep:PA1S_23980 or hmo:HM1_1592 or net:Neut_0908 or halk:CUU95_12670